AMP biosynthesis via salvage pathway in Ophiocordyceps camponoti-rufipedis

Class: Purine metabolism. Proteins placed by automatic annotation (unreviewed entries).

Sub-pathway: AMP from adenosine
Step 1 of 1: adenosine kinase (EC 2.7.1.20). Genes: CDD80_4522 (A0A2C5XHD8)
  adenosine + ATP = AMP + ADP + H(+) [RHEA:20824]
